# Pyrimidine metabolism - Paenibacillus aurantius
KEGG pathway paun00240
Organism: Paenibacillus aurantius (Prokaryotes > Bacteria > Bacilli > Paenibacillus)
Derived from the reference map by orthology, which does not show that the pathway is active here.
Class: Metabolism > Nucleotide metabolism

[Pyrimidine deoxyribonucleotide biosynthesis, UDP => dTTP (module M00938, complete in this genome)]
Step 1: UDP => dUDP. dUDP + Thioredoxin disulfide + H2O <=> Thioredoxin + UDP (R02018, EC 1.17.4.1). Catalysed by ribonucleoside-diphosphate reductase alpha chain: nrdE (MJA45_18290), MJA45_18905; ribonucleoside-diphosphate reductase beta chain: nrdF (MJA45_18285).
Step 2: dUDP <=> dUTP. ATP + dUDP <=> ADP + dUTP (R02331, EC 2.7.4.6). Catalysed by nucleoside-diphosphate kinase: ndk (MJA45_16775), MJA45_18780.
Step 3: dUTP => dUMP. dUTP + H2O <=> dUMP + Diphosphate (R02100, EC 3.6.1.23). Catalysed by dUTP diphosphatase: dut (MJA45_12425).
Step 4: dUMP => dTMP. dUMP + 5,10-Methylenetetrahydrofolate <=> Dihydrofolate + dTMP (R02101, EC 2.1.1.45). Catalysed by thymidylate synthase: MJA45_22130.
Step 5: dTMP => dTDP. ATP + dTMP <=> ADP + dTDP (R02094, EC 2.7.4.9). Catalysed by dTMP kinase: tmk (MJA45_00815).
Step 6: dTDP <=> dTTP. ATP + dTDP <=> ADP + dTTP (R02093, EC 2.7.4.6). Catalysed by nucleoside-diphosphate kinase: ndk, MJA45_18780.

[Pyrimidine ribonucleotide biosynthesis, UMP => UDP/UTP,CDP/CTP (module M00052, complete in this genome)]
Step 1: UMP <=> UDP. ATP + UMP <=> ADP + UDP (R00158, EC 2.7.4.22). Catalysed by uridylate kinase: pyrH (MJA45_12320), pyrH (MJA45_28300).
Step 2: UDP <=> UTP. ATP + UDP <=> ADP + UTP (R00156, EC 2.7.4.6). Catalysed by nucleoside-diphosphate kinase: ndk, MJA45_18780.
Step 3: UTP => CTP. ATP + UTP + Ammonia <=> ADP + Orthophosphate + CTP (R00571, EC 6.3.4.2). Catalysed by CTP synthase: MJA45_26185. Alternatively: ATP + UTP + L-Glutamine + H2O <=> ADP + Orthophosphate + CTP + L-Glutamate (R00573, EC 6.3.4.2). Catalysed by CTP synthase: MJA45_26185.
Step 4: CTP <=> CDP. ATP + CDP <=> ADP + CTP (R00570, EC 2.7.4.6). Catalysed by nucleoside-diphosphate kinase: ndk, MJA45_18780.

[Deoxyribonucleotide biosynthesis, ADP/GDP/CDP/UDP => dATP/dGTP/dCTP/dUTP (module M00053, complete in this genome)]
Step 1: ADP => dADP. dADP + Thioredoxin disulfide + H2O <=> Thioredoxin + ADP (R02017, EC 1.17.4.1). Catalysed by ribonucleoside-diphosphate reductase alpha chain: nrdE, MJA45_18905; ribonucleoside-diphosphate reductase beta chain: nrdF.
Step 2: dADP => dATP. ATP + dADP <=> ADP + dATP (R01137, EC 2.7.4.6). Catalysed by nucleoside-diphosphate kinase: ndk, MJA45_18780.
Step 3: New starting compound: GDP => dGDP. dGDP + Thioredoxin disulfide + H2O <=> GDP + Thioredoxin (R02019, EC 1.17.4.1). Catalysed by ribonucleoside-diphosphate reductase alpha chain: nrdE, MJA45_18905; ribonucleoside-diphosphate reductase beta chain: nrdF.
Step 4: dGDP => dGTP. ATP + dGDP <=> ADP + dGTP (R01857, EC 2.7.4.6). Catalysed by nucleoside-diphosphate kinase: ndk, MJA45_18780.
Step 5: New starting compound: CDP => dCDP. dCDP + Thioredoxin disulfide + H2O <=> Thioredoxin + CDP (R02024, EC 1.17.4.1). Catalysed by ribonucleoside-diphosphate reductase alpha chain: nrdE, MJA45_18905; ribonucleoside-diphosphate reductase beta chain: nrdF.
Step 6: dCDP <=> dCTP. ATP + dCDP <=> ADP + dCTP (R02326, EC 2.7.4.6). Catalysed by nucleoside-diphosphate kinase: ndk, MJA45_18780.
Step 7: New starting compound: UDP => dUDP. Reaction R02018 (nrdE, MJA45_18905, nrdF), as in step 1 of module M00938.
Step 8: dUDP <=> dUTP. Reaction R02331 (ndk, MJA45_18780), as in step 2 of module M00938.

[De novo pyrimidine biosynthesis, glutamine (+ PRPP) => UMP (module M00051, partly present)]
Step 1: L-Glutamine => Carbamoyl phosphate. 2 ATP + L-Glutamine + HCO3- + H2O <=> 2 ADP + Orthophosphate + L-Glutamate + Carbamoyl phosphate (R00575, EC 6.3.5.5). Catalysed by carbamoyl-phosphate synthase large subunit: carB (MJA45_11150); carbamoyl-phosphate synthase small subunit: MJA45_11145.
Step 2: Carbamoyl phosphate => N-Carbamoyl-L-aspartate. Carbamoyl phosphate + L-Aspartate <=> Orthophosphate + N-Carbamoyl-L-aspartate (R01397, EC 2.1.3.2). Catalysed by aspartate carbamoyltransferase catalytic subunit: MJA45_11135.
Step 3: N-Carbamoyl-L-aspartate <=> (S)-Dihydroorotate. (S)-Dihydroorotate + H2O <=> N-Carbamoyl-L-aspartate (R01993, EC 3.5.2.3). Catalysed by dihydroorotase: MJA45_11140, MJA45_13990.
Step 4: (S)-Dihydroorotate <=> Orotate. (S)-Dihydroorotate + Quinone <=> Orotate + Hydroquinone (R01868, EC 1.3.5.2). Catalysed by dihydroorotate dehydrogenase: MJA45_19090.
Step 5: Orotate + 5-Phospho-alpha-D-ribose 1-diphosphate <=> Orotidine 5'-phosphate. Orotidine 5'-phosphate + Diphosphate <=> Orotate + 5-Phospho-alpha-D-ribose 1-diphosphate (R01870, EC 2.4.2.10). Catalysed by orotate phosphoribosyltransferase: pyrE (MJA45_11160), pyrE (MJA45_24445).
Step 6: Orotidine 5'-phosphate => UMP. Orotidine 5'-phosphate <=> UMP + CO2 (R00965, EC 4.1.1.23). Catalysed by orotidine-5'-phosphate decarboxylase: pyrF (MJA45_11155).

[Further reactions]
- (Z)-3-Ureidoacrylate peracid => (Z)-3-Peroxyaminoacrylate. (Z)-3-Ureidoacrylate peracid + H2O <=> (Z)-3-Peroxyaminoacrylate + Carbamate (R09947, EC 3.5.1.110). Catalysed by ureidoacrylate peracid hydrolase: MJA45_08765.
- Uracil => UMP. UMP + Diphosphate <=> Uracil + 5-Phospho-alpha-D-ribose 1-diphosphate (R00966, EC 2.4.2.9). Catalysed by uracil phosphoribosyltransferase: upp (MJA45_00245); pyrimidine operon attenuation protein / uracil phosphoribosyltransferase: pyrR (MJA45_11130).
- UMP => Uridine. UMP + H2O <=> Uridine + Orthophosphate (R00963, EC 3.1.3.5). Catalysed by 5'-nucleotidase: MJA45_20335.
- Uridine => UMP. ATP + Uridine <=> ADP + UMP (R00964, EC 2.7.1.48). Catalysed by uridine kinase: udk (MJA45_27350).
- Uridine => UMP. UTP + Uridine <=> UDP + UMP (R00967). Catalysed by uridine kinase: udk.
- Uridine => UMP. GTP + Uridine <=> GDP + UMP (R00968, EC 2.7.1.48). Catalysed by uridine kinase: udk.
- Uridine => UMP. ITP + Uridine <=> IDP + UMP (R00970). Catalysed by uridine kinase: udk.
- Uridine <=> Uracil. Uridine + Orthophosphate <=> Uracil + alpha-D-Ribose 1-phosphate (R01876, EC 2.4.2.2, 2.4.2.3). Catalysed by pyrimidine-nucleoside phosphorylase: MJA45_17155; uridine phosphorylase: MJA45_02655; purine/pyrimidine-nucleoside phosphorylase: MJA45_22605.
- Uridine => UMP. dGTP + Uridine <=> dGDP + UMP (R01880). Catalysed by uridine kinase: udk.
- Uridine => UMP. dTTP + Uridine <=> dTDP + UMP (R02097). Catalysed by uridine kinase: udk.
- Uridine => UMP. dCTP + Uridine <=> dCDP + UMP (R02327). Catalysed by uridine kinase: udk.
- Uridine => UMP. dUTP + Uridine <=> dUDP + UMP (R02332). Catalysed by uridine kinase: udk.
- dUMP => dUDP. ATP + dUMP <=> ADP + dUDP (R02098, EC 2.7.4.9). Catalysed by dTMP kinase: tmk.
- dUMP => Deoxyuridine. dUMP + H2O <=> Deoxyuridine + Orthophosphate (R02102, EC 3.1.3.5, 3.1.3.89). Catalysed by 5'-nucleotidase: MJA45_20335; 5'-deoxynucleotidase: yfbR (MJA45_20190).
- Deoxyuridine => dUMP. ATP + Deoxyuridine <=> ADP + dUMP (R02099, EC 2.7.1.21). Catalysed by thymidine kinase: MJA45_15665.
- Deoxyuridine <=> Uracil. Deoxyuridine + Orthophosphate <=> Uracil + 2-Deoxy-D-ribose 1-phosphate (R02484, EC 2.4.2.2, 2.4.2.3). Catalysed by pyrimidine-nucleoside phosphorylase: MJA45_17155; uridine phosphorylase: MJA45_02655.
- dTMP => Thymidine. dTMP + H2O <=> Thymidine + Orthophosphate (R01569, EC 3.1.3.5, 3.1.3.89). Catalysed by 5'-nucleotidase: MJA45_20335; 5'-deoxynucleotidase: yfbR.
- Thymidine => dTMP. ATP + Thymidine <=> ADP + dTMP (R01567, EC 2.7.1.21). Catalysed by thymidine kinase: MJA45_15665.
- Thymidine <=> Thymine + 2-Deoxy-D-ribose 1-phosphate. Thymidine + Orthophosphate <=> Thymine + 2-Deoxy-D-ribose 1-phosphate (R01570, EC 2.4.2.2). Catalysed by pyrimidine-nucleoside phosphorylase: MJA45_17155; purine/pyrimidine-nucleoside phosphorylase: MJA45_22605.
- dTTP => dTMP. dTTP + H2O <=> dTMP + Diphosphate (R11323, EC 3.6.1.-). Catalysed by nucleoside triphosphate pyrophosphatase: MJA45_08060.
- Ureidoacrylate => Aminoacrylate + Carbamate. Ureidoacrylate + H2O <=> Aminoacrylate + Carbamate (R09980, EC 3.5.1.110). Catalysed by ureidoacrylate peracid hydrolase: MJA45_08765.
- UTP => UMP. UTP + H2O <=> UMP + Diphosphate (R00662, EC 3.6.1.-). Catalysed by nucleoside triphosphate pyrophosphatase: MJA45_08060.
- CTP => CMP. CTP + H2O <=> CMP + Diphosphate (R00515, EC 3.6.1.-). Catalysed by nucleoside triphosphate pyrophosphatase: MJA45_08060.
- Cytosine <=> Cytidine. Cytidine + Orthophosphate <=> Cytosine + alpha-D-Ribose 1-phosphate (R02296, EC 2.4.2.2). Catalysed by pyrimidine-nucleoside phosphorylase: MJA45_17155; purine/pyrimidine-nucleoside phosphorylase: MJA45_22605.
- Cytidine => CMP. ATP + Cytidine <=> ADP + CMP (R00513, EC 2.7.1.48). Catalysed by uridine kinase: udk.
- CMP => Cytidine. CMP + H2O <=> Cytidine + Orthophosphate (R00511, EC 3.1.3.5). Catalysed by 5'-nucleotidase: MJA45_20335.
- Cytidine => CMP. UTP + Cytidine <=> UDP + CMP (R00516). Catalysed by uridine kinase: udk.
- CMP <=> CDP. ATP + CMP <=> ADP + CDP (R00512, EC 2.7.4.25). Catalysed by CMP/dCMP kinase: cmk (MJA45_16905).
- dCMP => dUMP. dCMP + H2O <=> dUMP + Ammonia (R01663, EC 3.5.4.12). Catalysed by dCMP deaminase: MJA45_10475.
- dCMP => Deoxycytidine. dCMP + H2O <=> Deoxycytidine + Orthophosphate (R01664, EC 3.1.3.5, 3.1.3.89). Catalysed by 5'-nucleotidase: MJA45_20335; 5'-deoxynucleotidase: yfbR.
- dCMP <=> dCDP. ATP + dCMP <=> ADP + dCDP (R01665, EC 2.7.4.25). Catalysed by CMP/dCMP kinase: cmk.
- 2'-Deoxy-5-hydroxymethylcytidine-5'-diphosphate => 2'-Deoxy-5-hydroxymethylcytidine-5'-triphosphate. 2'-Deoxy-5-hydroxymethylcytidine-5'-diphosphate + ATP <=> 2'-Deoxy-5-hydroxymethylcytidine-5'-triphosphate + ADP (R00139, EC 2.7.4.6). Catalysed by nucleoside-diphosphate kinase: ndk, MJA45_18780.
- Deoxycytidine => Deoxyuridine. Deoxycytidine + H2O <=> Deoxyuridine + Ammonia (R02485, EC 3.5.4.5). Catalysed by cytidine deaminase: cdd (MJA45_10725).
- Cytidine => CMP. GTP + Cytidine <=> GDP + CMP (R00517, EC 2.7.1.48). Catalysed by uridine kinase: udk.
- Cytidine => CMP. dATP + Cytidine <=> dADP + CMP (R01548). Catalysed by uridine kinase: udk.
- Cytidine => Uridine. Cytidine + H2O <=> Uridine + Ammonia (R01878, EC 3.5.4.5). Catalysed by cytidine deaminase: cdd.
- Cytidine => CMP. dGTP + Cytidine <=> dGDP + CMP (R02091). Catalysed by uridine kinase: udk.
- Cytidine => CMP. dCTP + Cytidine <=> dCDP + CMP (R02371). Catalysed by uridine kinase: udk.
- Cytidine => CMP. dUTP + Cytidine <=> dUDP + CMP (R02372). Catalysed by uridine kinase: udk.
- 2',3'-Cyclic UMP => 3'-UMP. 2',3'-Cyclic UMP + H2O <=> 3'-UMP (R03538, EC 3.1.4.16). Catalysed by 2',3'-cyclic-nucleotide 2'-phosphodiesterase: MJA45_12545.
- 2',3'-Cyclic CMP => 3'-CMP. 2',3'-Cyclic CMP + H2O <=> 3'-CMP (R03929, EC 3.1.4.16). Catalysed by 2',3'-cyclic-nucleotide 2'-phosphodiesterase: MJA45_12545.

[Other genes on the map]
- MJA45_20510: bifunctional UDP-sugar hydrolase/5'-nucleotidase

[Modules complete in this genome]
- Pyrimidine ribonucleotide biosynthesis, UMP => UDP/UTP,CDP/CTP (M00052)
- Deoxyribonucleotide biosynthesis, ADP/GDP/CDP/UDP => dATP/dGTP/dCTP/dUTP (M00053)
- Pyrimidine deoxyribonucleotide biosynthesis, UDP => dTTP (M00938)
